Acetyl-CoA biosynthesis in Kosakonia oryzendophytica

Class: Metabolic intermediate biosynthesis. Proteins placed by automatic annotation (unreviewed entries).

Sub-pathway: acetyl-CoA from acetate
Step 1 of 2: acetate kinase (EC 2.7.2.1). Genes: ackA (GA0061071_101371, A0A1C3Z5B3)
  acetate + ATP = acetyl phosphate + ADP [RHEA:11352]
Step 2 of 2: phosphate acetyltransferase (EC 2.3.1.8). Genes: GA0061071_101372 (A0A1C3Z587)
  acetyl-CoA + phosphate = acetyl phosphate + CoA [RHEA:19521]
